Organism: Triticum aestivum
Source: MapMan bin assignment (PLAZA 5.0)

Genes assigned to this bin (6):
- LOC123071583 (amidophosphoribosyltransferase, chloroplastic)
- LOC123182123 (amidophosphoribosyltransferase, chloroplastic)
- LOC123062759 (amidophosphoribosyltransferase, chloroplastic)
- LOC123134444 (amidophosphoribosyltransferase, chloroplastic)
- LOC123057086 (amidophosphoribosyltransferase, chloroplastic)
- LOC123079922 (amidophosphoribosyltransferase, chloroplastic)

MapMan bin: Nucleotide metabolism > purines > ribonucleotide (RN) anabolism > phosphoribosyldiphosphate 5-amidotransferase
Identifier: 6.1.1.1
Parent bin: Nucleotide metabolism > purines > ribonucleotide (RN) anabolism
